Organism: Pseudo-nitzschia multistriata. Proteins placed by automatic annotation (unreviewed entries).

Other members. Genes: PSNMU_V1.4_AUG-EV-PASAV3_0013270 (A0A448YXY8), PSNMU_V1.4_AUG-EV-PASAV3_0086280 (A0A448ZI24)

Pathway: protein sumoylation (protein modification) in Pseudo-nitzschia multistriata.
